Selenocysteinyl-tRNA(Sec) biosynthesis in Cupriavidus agavae

Class: Aminoacyl-tRNA biosynthesis. Proteins placed by automatic annotation (unreviewed entries).

Sub-pathway: L-seryl-tRNA(Sec) from L-serine and tRNA(Sec)
Step 1 of 1: serine--tRNA ligase (EC 6.1.1.11). Genes: serS (EV147_1930, A0A4Q7S8V6)
  tRNA(Sec) + L-serine + ATP = L-seryl-tRNA(Sec) + AMP + diphosphate + H(+) [RHEA:42580]
  tRNA(Ser) + L-serine + ATP = L-seryl-tRNA(Ser) + AMP + diphosphate + H(+) [RHEA:12292]

Sub-pathway: selenocysteinyl-tRNA(Sec) from L-seryl-tRNA(Sec) (bacterial route)
Step 1 of 1: L-seryl-tRNA(Sec) selenium transferase (EC 2.9.1.1). Genes: selA (EV147_5096, A0A4Q7RAX0)
  L-seryl-tRNA(Sec) + selenophosphate + H(+) = L-selenocysteinyl-tRNA(Sec) + phosphate [RHEA:22728]
